# Lipid metabolism > fatty acid biosynthesis > acetyl-CoA generation > plastidial pyruvate dehydrogenase complex > E1 pyruvate dehydrogenase subcomplex > subunit beta

Organism: Carpinus fangiana
Source: MapMan bin assignment (PLAZA 5.0)

Genes assigned to this bin (1):
- Cfa000933

Identifier: 5.1.2.2.1.2
Parent bin: Lipid metabolism > fatty acid biosynthesis > acetyl-CoA generation > plastidial pyruvate dehydrogenase complex > E1 pyruvate dehydrogenase subcomplex
